# Folate transport and metabolism - Luteimonas sp. JM171
KEGG pathway luj04981
Organism: Luteimonas sp. JM171 (Prokaryotes > Bacteria > other Gammaproteobacteria > Luteimonas)
Projected from a reference pathway through KEGG orthologs, so not all of it need apply to this organism.
Only part of this genome's gene assignments is listed here.
Class: Organismal Systems > Digestive system

## Genes
* glyA (BGP89_01895): glycine hydroxymethyltransferase [K00600; EC 2.1.2.1]
